UDP-alpha-D-xylose biosynthesis in Colletotrichum orbiculare MAFF 240422

Class: Nucleotide-sugar biosynthesis. Proteins placed by automatic annotation (unreviewed entries).

Sub-pathway: UDP-alpha-D-xylose from UDP-alpha-D-glucuronate
Step 1 of 1: UDP-glucuronate decarboxylase (EC 4.1.1.35). Genes: UXS4 (Cob_v001483, A0A484G8V0)
  UDP-alpha-D-glucuronate + H(+) = UDP-alpha-D-xylose + CO2 [RHEA:23916]
